One subsystem of EMBL GEMs Frateuria terrea CGMCC 1 7053, a genome-scale metabolic model of Frateuria terrea CGMCC 1 7053: 3 reactions and 2 genes.
The model file names no subsystems; reactions are grouped by the subsystem or pathway that their identifiers have in BiGG, VMH, KEGG or MetaCyc, so a group may be only a fragment of its pathway.

1. Glycerate kinase, EC 2.7.1.31
   ATP + (R)-Glycerate → 3-Phospho-D-glycerate + ADP + H+  (cytosol)
   Genes: WP_091340639.1

2. Glycolate dehydrogenase (NAD), EC 1.1.1.79
   Glyoxylate + H+ + NADH → Glycolate + NAD+  (cytosol)
   Genes: WP_091332885.1

3. Glycolate dehydrogenase (NADP), EC 1.1.1.79
   Glyoxylate + H+ + NADPH → Glycolate + NADP+  (cytosol)
   Genes: WP_091332885.1

Subsystem: Glyoxylate Metabolism